Hexose metabolism in Brochothrix campestris FSL F6-1037

Class: Carbohydrate metabolism. Proteins placed by automatic annotation (unreviewed entries).

Member: aldose 1-epimerase (EC 5.1.3.3). Genes: BCAMP_07970 (W7D1I6)
  alpha-D-glucose = beta-D-glucose [RHEA:10264]
